# DNA damage response > homologous recombination repair (HR) > Smc5-Smc6 complex > NSE1-NSE3-NSE4 subcomplex > component NSE3

Organism: Durio zibethinus
Source: MapMan bin assignment (PLAZA 5.0)

Genes assigned to this bin (1):
- Duzib093G2032

Identifier: 14.3.6.2.3
Parent bin: DNA damage response > homologous recombination repair (HR) > Smc5-Smc6 complex > NSE1-NSE3-NSE4 subcomplex
